Organism: Beta vulgaris
Source: MapMan bin assignment (PLAZA 5.0)

Genes assigned to this bin (1):
- EL10Ac3g05668

MapMan bin: Cytoskeleton organisation > microtubular network > microtubule Tubulin heterodimer formation > Augmin gamma-Tubulin Ring Complex recruiting complex > accessory component EDE1
Identifier: 20.1.2.2.9
Parent bin: Cytoskeleton organisation > microtubular network > microtubule Tubulin heterodimer formation > Augmin gamma-Tubulin Ring Complex recruiting complex
